A KEGG organism pathway
Organism: Oncorhynchus kisutch (coho salmon) (Eukaryotes > Animals > Fishes > other Teleostei)
The steps and any description are KEGG's general ones. This genome's genes are matched to them by orthology.

## Genes
fap (109866244): dipeptidyl peptidase 4 [K01278; EC 3.4.14.5]
109880518: dipeptidyl peptidase 4-like [K01278; EC 3.4.14.5]
109890593: dipeptidyl peptidase 4 [K01278; EC 3.4.14.5]
109871972: epidermal growth factor receptor-like isoform X1 [K04361; EC 2.7.10.1]
109874573: epidermal growth factor receptor-like [K04361; EC 2.7.10.1]
109899305: melanoma receptor tyrosine-protein kinase [K04361; EC 2.7.10.1]
109909822: melanoma receptor tyrosine-protein kinase [K04361; EC 2.7.10.1]
cldn1 (109872044): claudin-1 [K06087]
109872498: claudin-4 [K06087]
109873148: claudin-like protein ZF-A89 [K06087]
109875572: claudin-4-like [K06087]
109878712: claudin-3-like [K06087]
109878720: claudin-4-like [K06087]
109879320: claudin-7-A [K06087]
109881022: claudin-like protein ZF-A89 [K06087]
109881304: claudin-4-like [K06087]
109886616: putative claudin-24 [K06087]
109890093: claudin-10-like [K06087]
cldn11a (109890541): claudin-11 [K06087]
109891551: claudin-19-like isoform X1 [K06087]
109903692: claudin-9-like [K06087]
109905676: claudin-3 [K06087]
109905900: claudin-8-like [K06087]
109906076: claudin-4 [K06087]
109906173: claudin-15-like [K06087]
oclna (109868828): occludin [K06088]
zgc:154006 (109872207): occludin isoform X1 [K06088]
oclnb (109878303): occludin [K06088]
si:ch73-61d6.3 (109885179): occludin [K06088]
109869149: basement membrane-specific heparan sulfate proteoglycan core protein isoform X1 [K06255]
hspg2 (109908225): basement membrane-specific heparan sulfate proteoglycan core protein isoform X1 [K06255]
109880352: CD9 antigen-like isoform X1 [K06460]
109893454: CD9 antigen [K06460]
109897296: CD63 antigen-like [K06497]
109887181: CD81 antigen [K06508]
lamp2 (109864879): lysosome-associated membrane glycoprotein 2 isoform X1 [K06528]
109870481: lysosome-associated membrane glycoprotein 1-like isoform X1 [K06528]
109871432: lysosome-associated membrane glycoprotein 1 [K06528]
109885576: lysosome-associated membrane glycoprotein 1-like [K06528]
109885578: lysosome-associated membrane glycoprotein 1-like [K06528]
109905313: lysosome-associated membrane glycoprotein 2 isoform X1 [K06528]
epcam (109889824): epithelial cell adhesion molecule [K06737]
109899636: epithelial cell adhesion molecule [K06737]
tsg101a (109867663): tumor susceptibility gene 101 protein [K12183]
109869805: charged multivesicular body protein 4b-like [K12194]
109890752: charged multivesicular body protein 4b [K12194]
109891096: charged multivesicular body protein 4b-like [K12194]
109907817: charged multivesicular body protein 4c-like [K12194]
109867324: vacuolar protein sorting-associated protein 4A-like isoform X2 [K12196]
109872024: vacuolar protein sorting-associated protein 4B isoform X1 [K12196]
109874945: vacuolar protein sorting-associated protein 4B isoform X1 [K12196]
vps4a (109889282): vacuolar protein sorting-associated protein 4A [K12196]
109897920: vacuolar protein sorting-associated protein 4B-like [K12196]
109902587: vacuolar protein sorting-associated protein 4B isoform X1 [K12196]
109867320: charged multivesicular body protein 1a [K12197]
chmp1b (109873187): charged multivesicular body protein 1b [K12197]
chmp1a (109889284): charged multivesicular body protein 1a [K12197]
109892607: charged multivesicular body protein 1b [K12197]
109879613: programmed cell death 6-interacting protein-like isoform X1 [K12200]
pdcd6ip (109907322): programmed cell death 6-interacting protein isoform X1 [K12200]
109865323: low-density lipoprotein receptor-like [K12473]
109883088: low-density lipoprotein receptor-like isoform X1 [K12473]
109886714: low-density lipoprotein receptor [K12473]
109893512: low-density lipoprotein receptor-like [K12473]
109868845: scavenger receptor class B member 1 isoform X1 [K13885]
109880098: scavenger receptor class B member 1-like isoform X1 [K13885]
109880260: sodium/bile acid cotransporter-like [K14341]
116376493: sodium/bile acid cotransporter-like [K14341]
109879313: charged multivesicular body protein 7 [K15053]
chmp7 (109895872): charged multivesicular body protein 7 [K15053]
109886745: IST1 homolog isoform X1 [K19476]
109895449: IST1 homolog isoform X1 [K19476]
tgoln2 (109879739): trans-Golgi network integral membrane protein 2 isoform X2 [K27870]

The pathway described above: Virion - Hepatitis viruses - Oncorhynchus kisutch (coho salmon)
KEGG pathway oki03272
Class: Genetic Information Processing > Information processing in viruses
